Organism: Setaria viridis
Source: MapMan bin assignment (PLAZA 5.0)

Genes assigned to this bin (5):
LOC117865985, LOC117855346, LOC117833372, LOC117848136, Sevir.7G340436

MapMan bin: Protein translocation > mitochondrion > outer mitochondrion membrane SAM insertion system > component SAM/Tob55
Identifier: 23.2.2.1
Parent bin: Protein translocation > mitochondrion > outer mitochondrion membrane SAM insertion system
